Organism: Yoonia vestfoldensis. Proteins placed by automatic annotation (unreviewed entries).

Member: apolipoprotein N-acyltransferase (EC 2.3.1.269). Genes: lnt (LOKVESSMR4R_02222, A0A1Y0EDI9)
  N-terminal S-1,2-diacyl-sn-glyceryl-L-cysteinyl-[lipoprotein] + a glycerophospholipid = N-acyl-S-1,2-diacyl-sn-glyceryl-L-cysteinyl-[lipoprotein] + a 2-acyl-sn-glycero-3-phospholipid + H(+) [RHEA:48228]

Pathway: lipoprotein biosynthesis (N-acyl transfer) (protein modification) in Yoonia vestfoldensis.
